Organism: Aliidiomarina halalkaliphila. Proteins placed by automatic annotation (unreviewed entries).

Sub-pathway: GMP from guanine
Step 1 of 1: hypoxanthine phosphoribosyltransferase (EC 2.4.2.8); xanthine phosphoribosyltransferase (EC 2.4.2.22). Genes: gpt (FM042_01115, A0A552X3C8)
  IMP + diphosphate = hypoxanthine + 5-phospho-alpha-D-ribose 1-diphosphate [RHEA:17973]
  GMP + diphosphate = guanine + 5-phospho-alpha-D-ribose 1-diphosphate [RHEA:25424]
  XMP + diphosphate = xanthine + 5-phospho-alpha-D-ribose 1-diphosphate [RHEA:10800]

Pathway: GMP biosynthesis via salvage pathway (purine metabolism) in Aliidiomarina halalkaliphila.
